Organism: Veillonella montpellierensis DNF00314. Proteins placed by automatic annotation (unreviewed entries).

Sub-pathway: S-adenosyl-L-methionine from L-methionine
Step 1 of 1: methionine adenosyltransferase (EC 2.5.1.6). Genes: metK (HMPREF0872_02555, A0A096AMS6)
  L-methionine + ATP + H2O = S-adenosyl-L-methionine + phosphate + diphosphate [RHEA:21080]

Pathway: S-adenosyl-L-methionine biosynthesis (amino-acid biosynthesis) in Veillonella montpellierensis DNF00314.
